Methylocystis_hirsuta (SergioBordel/ModelsMethanotrophs): Pantothenate and CoA biosynthesis
Organism: Methylocystis hirsuta
13 reactions and 9 genes.
The model file names no subsystems; reactions are grouped by the subsystem or pathway that their identifiers have in BiGG, VMH, KEGG or MetaCyc, so a group may be only a fragment of its pathway.

reaction | equation | compartment | EC | gene rule | PMID
CoA:apo-[acyl-carrier-protein] pantetheinephosphotransferase | CoA + apo-ACP ⇌ Adenosine 3-5-bisphosphate + ACP | cytosol_0 | 2.7.8.-, 2.7.8.7 | 369798.4.peg.3484 | -
ATP:pantothenate 4'-phosphotransferase | ATP + PAN ⇌ ADP + H+ + 4-phosphopantothenate | cytosol_0 | 2.7.1.33 | - | -
4 Phosphopantothenate L cysteine ligase | CTP + L-Cysteine + 4-phosphopantothenate → PPi + CMP + 2 H+ + (R)-4'-Phosphopantothenoyl-L-cysteine | cytosol_0 | 6.3.2.5 | 369798.4.peg.2894 | -
ATP:pantothenate 4'-phosphotransferase | ATP + N-Pantothenoylcysteine ⇌ ADP + H+ + (R)-4'-Phosphopantothenoyl-L-cysteine | cytosol_0 | 2.7.1.33 | 369798.4.peg.1957 | -
N-[(R)-4'-Phosphopantothenoyl]-L-cysteine carboxy-lyase | H+ + (R)-4'-Phosphopantothenoyl-L-cysteine → CO2 + Phosphopantetheine | cytosol_0 | 4.1.1.36 | 369798.4.peg.2894 | -
ATP:pantetheine-4'-phosphate adenylyltransferase | ATP + Phosphopantetheine ⇌ PPi + Dephospho-CoA | cytosol_0 | 2.7.7.3 | 369798.4.peg.2961 or 369798.4.peg.3567 | -
ATP:dephospho-CoA 3'-phosphotransferase | ATP + Dephospho-CoA → ADP + CoA + H+ | cytosol_0 | 2.7.1.24 | 369798.4.peg.301 | -
ATP:pantothenate 4'-phosphotransferase | ATP + Pantetheine ⇌ ADP + H+ + Phosphopantetheine | cytosol_0 | 2.7.1.33, 2.7.1.34 | 369798.4.peg.1957 | -
4 Phosphopantothenate L cysteine ligase | ATP + L-Cysteine + 4-phosphopantothenate → PPi + AMP + 2 H+ + (R)-4'-Phosphopantothenoyl-L-cysteine | cytosol_0 | 6.3.2.5, 6.3.2.51 | 369798.4.peg.2894 | -
Pantoate NADP plus 2 oxidoreductase | NADP + Pantoate ⇌ NADPH + H+ + 2-Dehydropantoate | cytosol_0 | 1.1.1.169 | - | -
5 10 Methylenetetrahydrofolate 3 methyl 2 oxobutanoate hydroxymethyltransferase | H2O + 3-Methyl-2-oxobutanoate + 5-10-Methylenetetrahydrofolate ⇌ Tetrahydrofolate + 2-Dehydropantoate | cytosol_0 | 2.1.2.11 | 369798.4.peg.3658 or 369798.4.peg.1982 | -
2,3-Dihydroxy-3-methylbutanoate:NADP+ oxidoreductase (isomerizing) | NADPH + H+ + ALCTT ⇌ NADP + 2,3-Dihydroxy-isovalerate | cytosol_0 | 1.1.1.86 | - | -
2,3-Dihydroxy-3-methylbutanoate hydro-lyase | 2,3-Dihydroxy-isovalerate → H2O + 3-Methyl-2-oxobutanoate | cytosol_0 | 4.2.1.9 | 369798.4.peg.2583 | -

Genes: 369798.4.peg.2894, 369798.4.peg.2583, 369798.4.peg.301, 369798.4.peg.2961, 369798.4.peg.3567, 369798.4.peg.3484, 369798.4.peg.1957, 369798.4.peg.3658, 369798.4.peg.1982